Lysine degradation in Burkholderia thailandensis (strain E264 / ATCC 700388 / DSM 13276 / CIP 106301)
Subsystem of Path2Models BMID000000141841, a genome-scale metabolic model of Burkholderia thailandensis (strain E264 / ATCC 700388 / DSM 13276 / CIP 106301). It holds 11 reactions and 36 genes.
The model assigns no subsystems; reactions are grouped by the KEGG pathway of their KEGG reaction, so a group may be only a fragment of its pathway. Arrows are two-way because the pipeline did not curate directions.

1. (S)-3-Hydroxybutanoyl-CoA hydro-lyase, EC 4.2.1.-, 4.2.1.116, 4.2.1.17, 4.2.1.55
   H2O + crotonoyl-CoA(4-) <-> (S)-3-hydroxybutanoyl-CoA(4-)  (intracellular)
   Genes: BTH_RS12505 [BTH_I0062] or BTH_RS14035 [BTH_I0363] or BTH_RS26970 [BTH_I2899] or MetaCyc_GJMY_3761_MONOMER or MetaCyc_GJMY_5060_MONOMER or MetaCyc_GJMY_5141_MONOMER or MetaCyc_GJMY_565_MONOMER

2. (S)-3-Hydroxybutanoyl-CoA:NAD+ oxidoreductase, EC 1.1.1.157, 1.1.1.211, 1.1.1.35
   H(+) + NADH(2-) + acetoacetyl-CoA(4-) <-> (S)-3-hydroxybutanoyl-CoA(4-) + NAD(+)  (intracellular)
   Genes: BTH_RS12505 [BTH_I0062] or BTH_RS15075 [BTH_I0565] or BTH_RS23130 [BTH_I2142] or BTH_RS01750 [BTH_II0337] or BTH_RS09465 [BTH_II1847]

3. 4-Trimethylammoniobutanal:NAD+ 1-oxidoreductase, EC 1.2.1.3, 1.2.1.47
   H2O + NAD(+) + 4-trimethylammoniobutanal <-> 2 H(+) + NADH(2-) + 4-(trimethylammonio)butanoate  (intracellular)
   Genes: BTH_RS16670 [BTH_I0877] or BTH_RS23775 [BTH_I2271] or adh [BTH_I3247] or amaB [BTH_II0898] or BTH_RS10700 [BTH_II2092]

4. Butanoyl-CoA:(acceptor) 2,3-oxidoreductase, EC 1.3.1.44, 1.3.8.1, 1.3.99.2
   H(+) + NADH(2-) + crotonoyl-CoA(4-) <-> butanoyl-CoA + NAD(+)  (intracellular)
   Genes: BTH_RS12490 [BTH_I0060] or BTH_RS14900 [BTH_I0531] or BTH_RS17735 [BTH_I1083] or BTH_RS20645 [BTH_I1655] or BTH_RS21570 [BTH_I1833] or BTH_RS01510 [BTH_II0292]

5. Acetyl-CoA:acetyl-CoA C-acetyltransferase, EC 2.3.1.16, 2.3.1.9
   CoA + acetoacetyl-CoA(4-) <-> 2 acetyl-CoA(4-)  (intracellular)
   Genes: BTH_RS12500 [BTH_I0061] or BTH_RS13935 [BTH_I0344] or BTH_RS23140 [BTH_I2144] or BTH_RS23695 [BTH_I2256] or bktB [BTH_I2261]

6. L-2-aminoadipate:2-oxoglutarate aminotransferase, EC 2.6.1.39
   2-oxoglutarate + L-2-aminoadipate <-> 2-oxoadipate(2-) + L-glutamate  (intracellular)
   Genes: BTH_RS17060 [BTH_I0951]

7. 2-Oxoadipate:lipoamde 2-oxidoreductase(decarboxylating and acceptor-succinylating), EC 1.2.4.2
   2 H(+) + 2-oxoadipate(2-) + Enzyme N6-(lipoyl)lysine <-> CO(2) + [Dihydrolipoyllysine-residue succinyltransferase] S-glutaryldihydrolipoyllysine  (intracellular)
   Genes: BTH_RS25235 [BTH_I2556]

8. Glutaryl-CoA:dihydrolipoamide S-succinyltransferase, EC 2.3.1.61
   dihydrolipoylprotein + glutaryl-CoA(5-) <-> CoA + [Dihydrolipoyllysine-residue succinyltransferase] S-glutaryldihydrolipoyllysine  (intracellular)
   Genes: odhB [BTH_I2555]

9. Glutaryl-CoA:(acceptor) 2,3-oxidoreductase (decarboxylating), EC 1.3.8.6, 1.3.99.7
   CO(2) + crotonoyl-CoA(4-) + a reduced electron-transfer flavoprotein <-> Electron-transferring flavoprotein + glutaryl-CoA(5-)  (intracellular)
   Genes: BTH_RS19275 [BTH_I1390]

10. D-Lysine:2-oxocarboxylate aminotransferase, EC 2.6.1.21
   a 2-oxocarboxylate + D-lysinium(1+) <-> a D-amino acid + 6-amino-2-oxohexanoic acid zwitterion  (intracellular)
   Genes: BTH_RS14125 [BTH_I0381]

11. R04313, EC 3.4.-.-
   2 H2O + Protein N6,N6,N6-trimethyl-L-lysine <-> N(6),N(6),N(6)-trimethyl-L-lysine + 2 protein polypeptide chain  (intracellular)
   Genes: BTH_RS12990 [BTH_I0154] or BTH_RS15530 [BTH_I0654] or BTH_RS21410 [BTH_I1805] or BTH_RS04225 [BTH_II0812]